A KEGG organism pathway
Organism: Desulfovibrio mangrovi (Prokaryotes > Bacteria > Thermodesulfobacteriota > Desulfovibrio)
The steps and any description are KEGG's general ones. This genome's genes are matched to them by orthology.
Only part of this genome's gene assignments is listed here.

Genes:
- ligA (N1030_05630): NAD-dependent DNA ligase LigA [K01972; EC 6.5.1.2]
- N1030_14430: ATP-dependent helicase [K03657; EC 5.6.2.4]
- uvrA (N1030_01840): excinuclease ABC subunit A [K03701]
- uvrB (N1030_05645): excinuclease ABC subunit B [K03702]
- uvrC (N1030_09585): excinuclease ABC subunit C [K03703]
- mfd (N1030_05170): transcription-repair coupling factor [K03723; EC 5.6.2.4]

Name of this pathway: Nucleotide excision repair - Desulfovibrio mangrovi
KEGG pathway psyf03420
Class: Genetic Information Processing > Replication and repair

Nucleotide excision repair (NER) is a mechanism to recognize and repair bulky DNA damage caused by compounds, environmental carcinogens, and exposure to UV-light. In humans hereditary defects in the NER pathway are linked to at least three diseases: xeroderma pigmentosum (XP), Cockayne syndrome (CS), and trichothiodystrophy (TTD). The repair of damaged DNA involves at least 30 polypeptides within two different sub-pathways of NER known as transcription-coupled repair (TCR-NER) and global genome repair (GGR-NER). TCR refers to the expedited repair of lesions located in the actively transcribed strand of genes by RNA polymerase II (RNAP II). In GGR-NER the first step of damage recognition involves XPC-hHR23B complex together with XPE complex (in prokaryotes, uvrAB complex). The following steps of GGR-NER and TCR-NER are similar.
